Protein modification > glycosylation > N-linked glycosylation > complex N-glycan maturation > N-acetylglucosamine transferase (GnT-I)
Setaria viridis, MapMan bin assignment (PLAZA 5.0)

Identifier: 18.1.1.6.5
Parent bin: Protein modification > glycosylation > N-linked glycosylation > complex N-glycan maturation

Genes assigned to this bin (1):
- LOC117852742 (alpha-1,3-mannosyl-glycoprotein 2-beta-N-acetylglucosaminyltransferase)
